Naphthalene degradation - Erythrobacter litoralis DSM 8509
KEGG pathway elq00626
Organism: Erythrobacter litoralis DSM 8509 (Prokaryotes > Bacteria > Alphaproteobacteria > Erythrobacter)
Genes are placed on KEGG's reference pathway by orthology. The organism may not use every step.
Class: Metabolism > Xenobiotics biodegradation and metabolism

Reactions
  1-Hydroxymethylnaphthalene => 1-Naphthaldehyde. 1-Hydroxymethylnaphthalene + NAD+ <=> 1-Naphthaldehyde + NADH + H+ (R06917, EC 1.1.1.1). Catalysed by S-(hydroxymethyl)glutathione dehydrogenase / alcohol dehydrogenase: Ga0102493_111698, Ga0102493_111938; alcohol dehydrogenase: Ga0102493_111638.
  (2-Naphthyl)methanol => 2-Naphthaldehyde. (2-Naphthyl)methanol + NAD+ <=> 2-Naphthaldehyde + NADH + H+ (R06927, EC 1.1.1.1). Catalysed by S-(hydroxymethyl)glutathione dehydrogenase / alcohol dehydrogenase: Ga0102493_111698, Ga0102493_111938; alcohol dehydrogenase: Ga0102493_111638.
